EMBL GEMs Micromonospora cremea DSM 45599: Fatty Acid Metabolism
Organism: Micromonospora cremea DSM 45599
8 reactions and 7 genes.
The model file names no subsystems; reactions are grouped by the subsystem or pathway that their identifiers have in BiGG, VMH, KEGG or MetaCyc, so a group may be only a fragment of its pathway.

reaction | equation | compartment | EC | gene rule | PMID
Stearoyl CoA desaturase  n C180CoA   n C181CoA | H+ + NADPH + O2 + Stearoyl-CoA (n-C18:0CoA) → 2 H2O + NADP+ + Octadecenoyl-CoA (n-C18:1CoA) | cytosol | 1.14.19.1 | WP_074319340.1 | -
FAO10 | ATP + 9 CoA + 7 FAD + 8 H2O + 8 NAD+ + Octadecenoate (n-C18:1) → 9 Acetyl-CoA + AMP + 7 FADH2 + 8 H+ + 8 NADH + Diphosphate | cytosol | - | WP_074313994.1 and WP_074314012.1 and WP_074316363.1 and WP_074316365.1 | -
FAO11 | ATP + 8 CoA + 6 FAD + 7 H2O + Hexadecenoate (n-C16:1) + 7 NAD+ → 8 Acetyl-CoA + AMP + 6 FADH2 + 7 H+ + 7 NADH + Diphosphate | cytosol | - | WP_074313994.1 and WP_074314012.1 and WP_074316363.1 and WP_074316365.1 | -
Fatty acid oxidation (n-C16:0) | ATP + 8 CoA + 7 FAD + 7 H2O + Hexadecanoate (n-C16:0) + 7 NAD+ → 8 Acetyl-CoA + AMP + 7 FADH2 + 7 H+ + 7 NADH + Diphosphate | cytosol | - | WP_074313994.1 and WP_074314012.1 and WP_074316363.1 and WP_074316365.1 | -
Fatty acid oxidation (octadecanoate) | ATP + 9 CoA + 8 FAD + 8 H2O + 8 NAD+ + Octadecanoate (n-C18:0) → 9 Acetyl-CoA + AMP + 8 FADH2 + 8 H+ + 8 NADH + Diphosphate | cytosol | - | WP_074313994.1 and WP_074314012.1 and WP_074316363.1 and WP_074316365.1 | -
Fatty acid synthase  n C140 | Dodecanoate (n-C12:0) + 3 H+ + Malonyl-CoA + 2 NADPH → CO2 + CoA + H2O + 2 NADP+ + Tetradecanoate (n-C14:0) | cytosol | 2.3.1.85 | WP_074313377.1 | -
Fatty acid oxidation (tetradecanoate) | ATP + 7 CoA + 6 FAD + 6 H2O + 6 NAD+ + Tetradecanoate (n-C14:0) → 7 Acetyl-CoA + AMP + 6 FADH2 + 6 H+ + 6 NADH + Diphosphate | cytosol | - | WP_074313994.1 and WP_074314012.1 and WP_074316363.1 and WP_074316365.1 | -
PLCD | H2O + Phosphatidyl 1D myo inositol → 1,2-Diacyl-sn-glycerol (dihexadecanoyl, n-C16:0) + H+ + 1D-myo-Inositol 1-phosphate | cytosol | - | WP_074307889.1 | -

Genes: WP_074319340.1, WP_074313994.1, WP_074314012.1, WP_074316363.1, WP_074316365.1, WP_074313377.1, WP_074307889.1